Flp/Tad pili in Salipaludibacillus LMS25

Genome GCF_024362805.1 (Bacilli); 1 of 12 orthologous groups present.

- CpaF, Flp/Tad pilus assembly ATPase CpaF/TadA (COG4962): MM221_RS13595 (WP_255234836.1, 349 aa)
Not found in this genome: CpaA (COG4960), CpaB (COG3745), CpaC (COG4964), CpaE (COG4963), Flp (COG3847), RcpB (COG6008), TadB (COG4965), TadC (COG2064), TadD (COG5010), TadE (COG4961), TadF (COG6007)
